Organism: Raphanus raphanistrum
Source: PlantRegMap
Method: promoter scan with the factor's binding motif, no further support

Genes with the motif in their promoter (806):
RrC59_p6, RrC509_p6, RrC1165_p1, RrC15702_p1, RrC8527_p1, RrC20021_p1, RrC1329_p1, RrC346_p6, RrC1034_p2, RrC1200_p1, RrC6340_p1, RrC4987_p1, RrC21_p9, RrC15365_p1, RrC1319_p3, RrC200_p6, RrC8545_p2, RrC14_p16, RrC62_p8, RrC2139_p2, RrC4283_p1, RrC1403_p5, RrC8164_p2, RrC2433_p5, RrC236_p2,
RrC30471_p1, RrC5310_p4, RrC303_p8, RrC3504_p3, RrC33962_p1, RrC11563_p2, RrC38_p12, RrC1594_p2, RrC17668_p2, RrC1420_p7, RrC3443_p3, RrC678_p4, RrC3172_p2, RrC4766_p2, RrC8980_p1, RrC2280_p3, RrC4239_p2, RrC893_p3, RrC1404_p2, RrC17502_p1, RrC687_p4, RrC379_p5, RrC2712_p2, RrC1754_p4, RrC432_p3,
RrC19333_p1, RrC612_p7, RrC481_p1, RrC4539_p3, RrC456_p4, RrC365_p11, RrC11712_p1, RrC1993_p2, RrC171_p10, RrC7470_p1, RrC25040_p1, RrC9429_p1, RrC36_p3, RrC1554_p5, RrC3648_p1, RrC3375_p4, RrC21540_p2, RrC7736_p2, RrC17479_p2, RrC5677_p1, RrC2031_p5, RrC35483_p1, RrC11347_p2, RrC992_p4, RrC33578_p1,
RrC1508_p2, RrC25238_p2, RrC13522_p2, RrC304_p4, RrC270_p4, RrC10497_p1, RrC455_p7, RrC17618_p1, RrC6260_p1, RrC6716_p2, RrC1829_p7, RrC5646_p1, RrC8679_p2, RrC2783_p2, RrC29517_p1, RrC4350_p1, RrC5062_p3, RrC50_p9, RrC4712_p2, RrC126_p4, RrC22671_p1, RrC11275_p1, RrC5294_p2, RrC721_p4, RrC13042_p1,
RrC15342_p1, RrC908_p10, RrC5942_p4, RrC26696_p1, RrC21980_p1, RrC15460_p1, RrC290_p8, RrC7878_p1, RrC1108_p2, RrC5968_p1, RrC124_p7, RrC30910_p1, RrC1804_p7, RrC2083_p1, RrC6898_p2, RrC1267_p5, RrC8396_p2, RrC4607_p1, RrC4528_p2, RrC18821_p1, RrC841_p5, RrC616_p4, RrC186_p5, RrC9331_p1, RrC15957_p1,
RrC1575_p6, RrC439_p1, RrC3519_p1, RrC19442_p1, RrC286_p6, RrC4_p14, RrC20521_p2, RrC7044_p2, RrC19342_p1, RrC15860_p2, RrC7173_p2, RrC6298_p1, RrC1305_p4, RrC7173_p3, RrC901_p4, RrC16425_p2, RrC2719_p3, RrC2802_p1, RrC21272_p1, RrC34_p3, RrC390_p7, RrC83_p11, RrC2269_p2, RrC7504_p3, RrC10_p1,
RrC3875_p1, RrC5894_p2, RrC1205_p3, RrC345_p2, RrC7798_p2, RrC5312_p1, RrC1043_p1, RrC1095_p7, RrC1211_p2, RrC23797_p2, RrC5909_p1, RrC20927_p1, RrC4783_p3, RrC27266_p1, RrC3681_p2, RrC1479_p5, RrC18822_p1, RrC2486_p1, RrC12598_p2, RrC14181_p1, RrC1830_p2, RrC41537_p1, RrC18260_p1, RrC502_p1, RrC407_p9,
RrC1340_p3, RrC345_p1, RrC17380_p1, RrC8682_p1, RrC41_p8, RrC22127_p1, RrC11946_p1, RrC324_p3, RrC200_p9, RrC2095_p2, RrC618_p5, RrC14890_p1, RrC5524_p1, RrC6452_p2, RrC2654_p3, RrC33_p5, RrC1432_p3, RrC11167_p1, RrC4007_p3, RrC2031_p4, RrC2539_p3, RrC5228_p4, RrC308_p5, RrC5775_p2, RrC13229_p1,
RrC563_p4, RrC10451_p1, RrC525_p4, RrC13548_p1, RrC15333_p1, RrC1826_p1, RrC1520_p7, RrC5795_p3, RrC632_p10, RrC15549_p2, RrC1148_p2, RrC9682_p1, RrC3485_p3, RrC15523_p1, RrC28949_p1, RrC1520_p6, RrC2077_p1, RrC27044_p1, RrC3351_p3, RrC553_p3, RrC21_p7, RrC25001_p1, RrC3285_p1, RrC1602_p4, RrC3683_p3,
RrC4270_p2, RrC2253_p1, RrC27543_p1, RrC4924_p5, RrC5741_p1, RrC22334_p1, RrC8163_p2, RrC816_p4, RrC16398_p1, RrC2214_p6, RrC22524_p1, RrC6974_p2, RrC6505_p2, RrC4732_p1, RrC539_p7, RrC15195_p2, RrC9957_p2, RrC11986_p2, RrC13835_p1, RrC15733_p1, RrC9957_p1, RrC142_p8, RrC10059_p2, RrC7460_p2, RrC5382_p4,
RrC2096_p5, RrC3712_p2, RrC16043_p1, RrC26753_p1, RrC1668_p3, RrC2098_p2, RrC1544_p2, RrC4433_p3, RrC9021_p1, RrC9715_p3, RrC3017_p2, RrC377_p4, RrC376_p9, RrC4598_p1, RrC1191_p1, RrC4929_p1, RrC3153_p7, RrC2751_p4, RrC4529_p2, RrC45_p12, RrC14167_p1, RrC6726_p1, RrC2413_p3, RrC3056_p2, RrC10420_p1,
RrC7194_p2, RrC568_p7, RrC1333_p2, RrC976_p2, RrC14803_p1, RrC1_p27, RrC6485_p2, RrC8652_p2, RrC1670_p3, RrC603_p7, RrC394_p2, RrC4155_p4, RrC13653_p2, RrC8203_p1, RrC97_p8, RrC38_p11, RrC3972_p2, RrC484_p5, RrC267_p4, RrC4229_p2, RrC2292_p5, RrC7247_p1, RrC9894_p2, RrC139_p10, RrC6132_p1,
RrC1804_p2, RrC3058_p4, RrC961_p2, RrC2887_p2, RrC13833_p1, RrC5843_p3, RrC1621_p4, RrC6324_p2, RrC3796_p1, RrC4934_p3, RrC1526_p3, RrC3343_p4, RrC8209_p1, RrC1005_p4, RrC3660_p2, RrC8351_p1, RrC612_p3, RrC468_p5, RrC5492_p2, RrC729_p2, RrC6347_p1, RrC1075_p5, RrC8814_p2, RrC8312_p1, RrC614_p4,
RrC1338_p2, RrC32048_p1, RrC3229_p2, RrC309_p1, RrC18015_p1, RrC9547_p1, RrC3072_p4, RrC119_p1, RrC15633_p1, RrC8501_p1, RrC2021_p4, RrC11574_p3, RrC4617_p1, RrC9441_p1, RrC3621_p2, RrC5546_p1, RrC2400_p4, RrC9138_p3, RrC474_p2, RrC2211_p1, RrC25598_p1, RrC8506_p3, RrC4917_p3, RrC3032_p3, RrC1719_p2,
RrC7100_p1, RrC4573_p1, RrC587_p5, RrC24335_p1, RrC2657_p1, RrC1095_p9, RrC126_p5, RrC947_p6, RrC43440_p1, RrC5140_p2, RrC10094_p2, RrC3752_p2, RrC15324_p1, RrC5125_p2, RrC10310_p1, RrC2188_p2, RrC2983_p2, RrC1762_p3, RrC24521_p1, RrC12800_p1, RrC525_p5, RrC1308_p5, RrC17844_p1, RrC602_p2, RrC1464_p5,
RrC11840_p1, RrC288_p4, RrC1282_p9, RrC14838_p1, RrC1353_p3, RrC23671_p1, RrC5863_p1, RrC21214_p1, RrC10571_p1, RrC50_p5, RrC154_p6, RrC15620_p1, RrC3356_p1, RrC1034_p3, RrC7320_p1, RrC6596_p2, RrC7650_p2, RrC6983_p1, RrC5971_p1, RrC5061_p1, RrC3480_p2, RrC58_p3, RrC724_p3, RrC25501_p1, RrC7483_p1,
RrC719_p6, RrC11379_p1, RrC613_p2, RrC9528_p1, RrC20514_p1, RrC2014_p3, RrC46138_p1, RrC1573_p1, RrC1814_p4, RrC2530_p3, RrC5540_p2, RrC793_p4, RrC3806_p3, RrC2539_p1, RrC2545_p3, RrC1076_p1, RrC538_p6, RrC998_p4, RrC8824_p1, RrC277_p7, RrC20636_p1, RrC32290_p1, RrC16729_p1, RrC3093_p1, RrC7250_p1,
RrC857_p5, RrC5208_p2, RrC439_p3, RrC11474_p1, RrC1054_p2, RrC391_p3, RrC7844_p2, RrC12938_p2, RrC12701_p1, RrC1200_p2, RrC2875_p4, RrC960_p1, RrC477_p1, RrC779_p5, RrC21409_p1, RrC18965_p1, RrC1563_p1, RrC5893_p1, RrC1780_p2, RrC2356_p2, RrC1714_p1, RrC21042_p1, RrC2341_p2, RrC2149_p3, RrC5687_p1,
RrC15322_p1, RrC1039_p5, RrC86_p4, RrC27869_p1, RrC1850_p2, RrC6886_p2, RrC5591_p2, RrC20860_p1, RrC16589_p1, RrC9051_p1, RrC3847_p4, RrC7382_p1, RrC951_p7, RrC1794_p4, RrC10581_p2, RrC3245_p4, RrC2393_p5, RrC11287_p1, RrC149_p5, RrC2306_p2, RrC46174_p1, RrC935_p3, RrC335_p7, RrC2479_p4, RrC57377_p1,
RrC12547_p1, RrC6244_p2, RrC22672_p1, RrC54231_p1, RrC4196_p2, RrC359_p8, RrC17480_p2, RrC10606_p2, RrC18258_p2, RrC6121_p1, RrC4621_p1, RrC6861_p4, RrC695_p1, RrC1021_p1, RrC2290_p5, RrC5027_p3, RrC2132_p1, RrC6079_p1, RrC13_p2, RrC31336_p1, RrC22859_p1, RrC156_p11, RrC5080_p3, RrC22295_p1, RrC10992_p1,
RrC56_p3, RrC688_p6, RrC2428_p1, RrC4435_p2, RrC14461_p2, RrC5087_p2, RrC29360_p1, RrC6409_p1, RrC1513_p3, RrC3814_p4, RrC2067_p1, RrC2020_p2, RrC12637_p1, RrC2556_p3, RrC3301_p2, RrC9917_p1, RrC1095_p6, RrC3038_p2, RrC14487_p1, RrC33750_p1, RrC3596_p2, RrC1253_p2, RrC7335_p2, RrC379_p3, RrC1519_p3,
RrC1898_p2, RrC1852_p1, RrC8_p7, RrC11668_p2, RrC19109_p1, RrC274_p5, RrC6092_p1, RrC1543_p5, RrC8182_p3, RrC688_p7, RrC1544_p1, RrC6656_p1, RrC8_p10, RrC6344_p2, RrC21180_p1, RrC10301_p1, RrC10562_p1, RrC3072_p3, RrC2597_p2, RrC961_p3, RrC2783_p3, RrC3752_p3, RrC1878_p4, RrC20262_p1, RrC5519_p1,
RrC2234_p3, RrC29751_p1, RrC7303_p2, RrC1823_p5, RrC4794_p1, RrC720_p6, RrC1116_p3, RrC3877_p4, RrC17805_p1, RrC8079_p2, RrC21110_p1, RrC792_p4, RrC530_p12, RrC7404_p2, RrC33379_p1, RrC561_p5, RrC538_p7, RrC1959_p4, RrC4850_p5, RrC7580_p2, RrC25595_p1, RrC416_p1, RrC4324_p2, RrC5795_p2, RrC11872_p2,
RrC466_p3, RrC15869_p1, RrC4296_p2, RrC2804_p6, RrC2049_p2, RrC2636_p2, RrC701_p9, RrC4766_p5, RrC1479_p4, RrC1389_p5, RrC14003_p2, RrC1118_p6, RrC44558_p1, RrC370_p4, RrC3995_p3, RrC14949_p1, RrC30715_p1, RrC1369_p2, RrC5945_p3, RrC25441_p1, RrC13658_p1, RrC37333_p1, RrC719_p7, RrC6071_p2, RrC2456_p5,
RrC12395_p2, RrC15769_p2, RrC2260_p1, RrC127_p7, RrC3905_p1, RrC22041_p1, RrC1234_p4, RrC3549_p1, RrC7265_p2, RrC21327_p1, RrC3704_p4, RrC4644_p1, RrC8036_p4, RrC325_p7, RrC7793_p1, RrC5252_p1, RrC75_p6, RrC5327_p2, RrC4650_p2, RrC1267_p6, RrC6546_p2, RrC15320_p3, RrC6032_p1, RrC3709_p3, RrC248_p5,
RrC1508_p3, RrC19889_p1, RrC3191_p2, RrC56321_p1, RrC121_p6, RrC4812_p3, RrC206_p5, RrC815_p6, RrC6577_p2, RrC7460_p4, RrC10330_p1, RrC2286_p1, RrC2358_p2, RrC235_p6, RrC218_p9, RrC25081_p1, RrC1766_p1, RrC16857_p1, RrC10154_p1, RrC7762_p1, RrC19953_p1, RrC7345_p2, RrC6248_p2, RrC21865_p1, RrC7264_p1,
RrC1658_p2, RrC10921_p2, RrC10117_p1, RrC1852_p2, RrC1877_p5, RrC1913_p3, RrC5185_p1, RrC11337_p1, RrC4749_p1, RrC31755_p1, RrC7940_p2, RrC24652_p1, RrC7102_p1, RrC1876_p3, RrC8067_p2, RrC19301_p1, RrC581_p3, RrC6966_p2, RrC5179_p2, RrC35724_p1, RrC262_p4, RrC4628_p2, RrC20_p17, RrC4243_p2, RrC11827_p3,
RrC8348_p1, RrC23307_p1, RrC1838_p2, RrC3544_p1, RrC7144_p1, RrC847_p2, RrC4417_p1, RrC141_p12, RrC1956_p2, RrC6957_p3, RrC4702_p3, RrC1151_p3, RrC4666_p3, RrC3517_p3, RrC2297_p3, RrC6319_p3, RrC3908_p2, RrC1231_p2, RrC7907_p1, RrC8732_p2, RrC17148_p1, RrC1857_p4, RrC8545_p1, RrC10727_p1, RrC366_p6,
RrC2779_p2, RrC11712_p2, RrC11743_p1, RrC11961_p2, RrC512_p2, RrC6482_p1, RrC24495_p1, RrC6512_p2, RrC1122_p5, RrC2329_p1, RrC182_p2, RrC8386_p2, RrC2883_p3, RrC288_p3, RrC2803_p2, RrC2936_p4, RrC40_p1, RrC866_p2, RrC2257_p4, RrC11272_p1, RrC18516_p1, RrC34592_p1, RrC4554_p3, RrC2222_p4, RrC3415_p2,
RrC9799_p3, RrC30180_p1, RrC9374_p1, RrC6734_p2, RrC4130_p3, RrC3712_p1, RrC666_p5, RrC2805_p1, RrC7625_p1, RrC22067_p2, RrC13556_p1, RrC217_p5, RrC1484_p4, RrC1127_p2, RrC246_p5, RrC20811_p1, RrC756_p1, RrC17821_p3, RrC15178_p2, RrC834_p6, RrC590_p9, RrC1153_p4, RrC14447_p2, RrC3057_p1, RrC6615_p2,
RrC1191_p2, RrC524_p6, RrC18663_p1, RrC13258_p1, RrC1384_p2, RrC42082_p1, RrC7309_p3, RrC332_p2, RrC9544_p1, RrC25764_p1, RrC1980_p3, RrC1865_p5, RrC86_p5, RrC6471_p2, RrC261_p3, RrC119_p10, RrC7741_p1, RrC17242_p3, RrC2400_p5, RrC10564_p1, RrC28167_p1, RrC344_p6, RrC1661_p3, RrC9218_p3, RrC25_p1,
RrC13815_p1, RrC2050_p2, RrC10750_p1, RrC22936_p1, RrC12803_p1, RrC8527_p2, RrC109_p4, RrC547_p7, RrC2542_p1, RrC2448_p1, RrC4986_p3, RrC16717_p2, RrC13113_p1, RrC89_p2, RrC2701_p4, RrC1096_p5, RrC6027_p3, RrC6814_p1, RrC6655_p3, RrC217_p8, RrC5777_p4, RrC467_p4, RrC6816_p1, RrC9373_p2, RrC56_p2,
RrC22844_p1, RrC12506_p1, RrC17242_p2, RrC7066_p1, RrC13252_p1, RrC463_p3

Regulon: RrC3174_p1 targets
